Homologous recombination - Prevotella bivia
KEGG pathway pbiv03440
Organism: Prevotella bivia (Prokaryotes > Bacteria > Bacteroidota > Prevotella)
Genes are placed on KEGG's reference pathway by orthology. The organism may not use every step.
Class: Genetic Information Processing > Replication and repair

Genes:
recJ (QP022_00625): single-stranded-DNA-specific exonuclease RecJ [K07462; EC 3.1.-.-]
QP022_00445: single-stranded DNA-binding protein [K03111]
recF (QP022_00845): DNA replication and repair protein RecF [K03629]
recO (QP022_02285): DNA repair protein RecO [K03584]
recR (QP022_07675): recombination mediator RecR [K06187]
recA (QP022_04155): recombinase RecA [K03553]
polA (QP022_03040): DNA polymerase I [K02335; EC 2.7.7.7]
ruvA (QP022_09275): Holliday junction branch migration protein RuvA [K03550]
ruvB (QP022_02950): Holliday junction branch migration DNA helicase RuvB [K03551; EC 5.6.2.4]
ruvC (QP022_06150): crossover junction endodeoxyribonuclease RuvC [K01159; EC 3.1.21.10]
QP022_08460: ATP-binding protein [K03655; EC 5.6.2.4]
recG (QP022_02730): ATP-dependent DNA helicase RecG [K03655; EC 5.6.2.4]
dnaE (QP022_07250): DNA polymerase III subunit alpha [K02337; EC 2.7.7.7]
dnaN (QP022_05075): DNA polymerase III subunit beta [K02338; EC 2.7.7.7]
QP022_01560: DNA polymerase III subunit gamma/tau [K02343; EC 2.7.7.7]
holA (QP022_05190): DNA polymerase III subunit delta [K02340; EC 2.7.7.7]
QP022_09490: DNA polymerase III subunit delta [K02341; EC 2.7.7.7]
QP022_04855: 3'-5' exonuclease [K02342; EC 2.7.7.7]
QP022_04935: 3'-5' exonuclease [K02342; EC 2.7.7.7]
QP022_05080: 3'-5' exonuclease [K02342; EC 2.7.7.7]
priA (QP022_02355): primosomal protein N' [K04066; EC 5.6.2.4]
